Hexose metabolism in marine gamma proteobacterium HTCC2143

Class: Carbohydrate metabolism. Proteins placed by automatic annotation (unreviewed entries).

Member: aldose 1-epimerase (EC 5.1.3.3). Genes: GP2143_11162 (A0YGA2)
  alpha-D-glucose = beta-D-glucose [RHEA:10264]
